Phytohormone action > abscisic acid > perception and signalling > receptor activities > plasma membrane-localized receptor (GTG)
Avicennia marina, MapMan bin assignment (PLAZA 5.0)

Identifier: 11.1.2.1.4
Parent bin: Phytohormone action > abscisic acid > perception and signalling > receptor activities

Genes assigned to this bin (1):
- MSTRG.24939
